Organism: Prosthecobacter fusiformis. Proteins placed by automatic annotation (unreviewed entries).

Sub-pathway: 1-deoxy-D-xylulose 5-phosphate from D-glyceraldehyde 3-phosphate and pyruvate
Step 1 of 1: 1-deoxy-D-xylulose-5-phosphate synthase (EC 2.2.1.7). Genes: dxs (EI77_02728, A0A4R7RXT3)
  D-glyceraldehyde 3-phosphate + pyruvate + H(+) = 1-deoxy-D-xylulose 5-phosphate + CO2 [RHEA:12605]

Pathway: 1-deoxy-D-xylulose 5-phosphate biosynthesis (metabolic intermediate biosynthesis) in Prosthecobacter fusiformis.
